Photosynthesis > calvin cycle > triosephosphate isomerase
Trifolium pratense, MapMan bin assignment (PLAZA 5.0)

Identifier: 1.2.4
Parent bin: Photosynthesis > calvin cycle

Genes assigned to this bin (1):
- TPR.G32799
